MapMan bin: RNA biosynthesis > RNA polymerase II-dependent transcription > transcription elongation > ELONGATOR transcription elongation complex > component ELP3
Species: Malus domestica
Database: MapMan bin assignment (PLAZA 5.0)
Identifier: 15.3.5.2.3
Parent bin: RNA biosynthesis > RNA polymerase II-dependent transcription > transcription elongation > ELONGATOR transcription elongation complex

Genes assigned to this bin (6):
MD06G1152200, MD06G1153400, MD06G1155000, MD06G1155900, MD06G1156700, MD14G1163700
